Cell cycle organisation > mitosis and meiosis > meiotic recombination > meiotic double strand break initiation > accessory protein (PRD3/PAIR1)
Oryza sativa Kitaake, MapMan bin assignment (PLAZA 5.0)

Identifier: 13.3.5.2.4
Parent bin: Cell cycle organisation > mitosis and meiosis > meiotic recombination > meiotic double strand break initiation

Genes assigned to this bin (1):
- OsKitaake03g005500
